chorismate biosynthesis I

Organism: Cannabis sativa Purple Kush
Source: Csativa_pkCyc enzyme list, placed on PMN pathways by enzyme name (computationally predicted pathway/genome database)

Reactions in order:
[3-dehydroquinate biosynthesis I]
1. phosphoenolpyruvate + D-erythrose 4-phosphate + H2O => 3-deoxy-D-arabino-heptulosonate 7-phosphate + phosphate (EC 2.5.1.54; DAHPSYN-RXN)
   enzyme: 3-deoxy-7-phosphoheptulonate synthase, encoded by PK20792.1, PK13571.1
2. 3-deoxy-D-arabino-heptulosonate 7-phosphate => 3-dehydroquinate + phosphate (EC 4.2.3.4; 3-DEHYDROQUINATE-SYNTHASE-RXN)
   enzyme: 3-dehydroquinate synthase, encoded by PK16083.1
[chorismate biosynthesis from 3-dehydroquinate]
3. 3-dehydroquinate => H2O + 3-dehydroshikimate (EC 4.2.1.10; 3-DEHYDROQUINATE-DEHYDRATASE-RXN)
   enzyme: 3-dehydroquinate dehydratase, encoded by PK11399.1, PK03890.1
4. H+ + 3-dehydroshikimate + NADPH => shikimate + NADP+ (EC 1.1.1.25; SHIKIMATE-5-DEHYDROGENASE-RXN)
   enzyme: shikimate dehydrogenase, encoded by PK11399.1, PK03890.1, PK15991.1
5. shikimate + ATP => H+ + shikimate 3-phosphate + ADP (EC 2.7.1.71; SHIKIMATE-KINASE-RXN)
   enzyme: shikimate kinase, encoded by PK09475.1, PK27719.1
6. shikimate 3-phosphate + phosphoenolpyruvate => 5-enolpyruvoyl-shikimate 3-phosphate + phosphate (EC 2.5.1.19; 2.5.1.19-RXN)
   enzyme: 3-phosphoshikimate 1-carboxyvinyltransferase, encoded by PK16998.1
7. 5-enolpyruvoyl-shikimate 3-phosphate => phosphate + chorismate (EC 4.2.3.5; CHORISMATE-SYNTHASE-RXN)
   enzyme: chorismate synthase, encoded by PK25892.1, PK10376.1

Genes (11): PK20792.1, PK13571.1, PK16083.1, PK11399.1, PK03890.1, PK15991.1, PK09475.1, PK27719.1, PK16998.1, PK25892.1, PK10376.1

Identifier: ARO-PWY
Synonyms: aromatic amino acid biosynthesis; shikimate pathway
Pathway class: Chorismate Biosynthesis
Sub-pathways: chorismate biosynthesis from 3-dehydroquinate; 3-dehydroquinate biosynthesis I
Linked pathways: D-erythrose 4-phosphate -> pentose phosphate pathway (non-oxidative branch)
Evidence in the reference record: computational

Summary (from the reference record of this pathway):
Chorismate is an important intermediate that leads to the biosyntrhesis of several essential metabolites, including the aromatic amino acids L-phenylalanine, L-tyrosine and L-tryptophan, vitamins E and K, ubiquinone and certain siderophores [PMID 4200844, 2279393]. In this pathway, which is often referred to as the shikimate pathway, chorismate is synthesized from the central metabolite D-erythrose 4-phosphate. The pathway is found in prokaryotes (mostly bacteria) and several eukaryotes, including ascomycete fungi, apicomplexans, plants and algae [PMID 16963634]. The presence of the pathway in many parasites and pathogens, but not in metazoa, makes it a prime drug target [PMID 17348836]. The broad-spectrum systemic herbicide glyphosate, which is used to kill weeds (known best under the tradename Roundup) is an inhibitor of the enzyme 5-enolpyruvylshikimate-3-phosphate synthase (EC 2.5.1.19), which catalyzes a reaction in the pathway (the condensation of shikimate 3-phosphate and phosphoenolpyruvate to form 5-enolpyruvoyl-shikimate 3-phosphate). The organization and structure of the shikimate pathway enzymes varies between taxonomic groups [PMID 2824247], with a differential distribution of fused genes. In most prokaryotes the seven shikimate pathway enzymes are encoded as separate polypeptides. The plant enzymes (which are nucleus encoded, but assumed to function within the plastid) are also encoded as separate polypeptides, with the exception of AroD and AroE that have fused to a single bifunctional polypeptide. In contrast, all fungi, as well as the apicomplexan Toxoplasma gondii, possess a pentafunctional supergene which includes conserved domains homologous to the genes (in fusion order) AroB, AroA, AroL/K, AroD, and AroE [PMID 2825635, 14711585]. In Escherichia coli, the first reaction in the pathway is catalyzed by three separate enzymes, each of which is subject to feedback inhibition by one of the three amino acids that are synthesized from chorismate - L-phenylalanine, L-tyrosine and L-tryptophan. The enzyme subject to regulation by tryptophan (encoded by aroH) cannot be inhibited more than 60 percent, ensuring that sufficient enzymatic activity is present to permit synthesis of the other four metabolites synthesized from chorismate even in the presence of all three amino acids.
